Organism: Semnornis frantzii. Proteins placed by automatic annotation (unreviewed entries).

Sub-pathway: orotate from (S)-dihydroorotate (quinone route)
Step 1 of 1: dihydroorotate dehydrogenase (quinone) (EC 1.3.5.2). Genes: Dhodh (SEMFRA_R01509, A0A7L2J1E6)
  (S)-dihydroorotate + a quinone = orotate + a quinol [RHEA:30187]

Sub-pathway: UMP from orotate
Step 2 of 2: orotidine-5'-phosphate decarboxylase (EC 4.1.1.23); orotate phosphoribosyltransferase (EC 2.4.2.10). Genes: Umps (SEMFRA_R01602, A0A7L2I748)
  orotidine 5'-phosphate + H(+) = UMP + CO2 [RHEA:11596]
  orotidine 5'-phosphate + diphosphate = orotate + 5-phospho-alpha-D-ribose 1-diphosphate [RHEA:10380]

Pathway: UMP biosynthesis via de novo pathway (pyrimidine metabolism) in Semnornis frantzii.
